# Various types of N-glycan biosynthesis - Phyllostomus discolor (pale spear-nosed bat)
KEGG pathway pdic00513
Organism: Phyllostomus discolor (pale spear-nosed bat) (Eukaryotes > Animals > Mammals > Chiroptera)
Projected from a reference pathway through KEGG orthologs, so not all of it need apply to this organism.
Class: Metabolism > Glycan biosynthesis and metabolism

Reactions
* (Glc)3 (GlcNAc)2 (Man)9 (PP-Dol)1 + Protein asparagine => Dolichyl diphosphate + (Glc)3 (GlcNAc)2 (Man)9 (Asn)1. Protein asparagine + G00008 <=> Dolichyl diphosphate + G00009 (R05976, EC 2.4.99.18). Catalysed by dolichyl-diphosphooligosaccharide---protein glycosyltransferase subunit 4: OST4 (114499303); dolichyl-diphosphooligosaccharide---protein glycosyltransferase: STT3B (114501719), STT3A (114509244); dolichyl-diphosphooligosaccharide---protein glycosyltransferase subunit 1 (ribophorin I): RPN1 (114506479); dolichyl-diphosphooligosaccharide---protein glycosyltransferase subunit 2 (ribophorin II): RPN2 (114506288); dolichyl-diphosphooligosaccharide---protein glycosyltransferase subunit DAD1/OST2: DAD1 (114492347); dolichyl-diphosphooligosaccharide---protein glycosyltransferase subunit DDOST/WBP1: DDOST (114497703); dolichyl-diphosphooligosaccharide---protein glycosyltransferase subunit MAGT1/TUSC3: MAGT1 (114504972), TUSC3 (114508941); oligosaccharyltransferase complex subunit OSTC: OSTC (114493243); transmembrane protein 258: TMEM258 (114500580), 114511223; dolichyl-diphosphooligosaccharide--protein glycosyltransferase subunit KCP2: KRTCAP2 (114488908).
* (GlcNAc)2 (Man)9 (Asn)1 => (GlcNAc)2 (Man)8 (Asn)1. H2O + G00011 <=> D-Mannose + G10694 (R06722, EC 3.2.1.209). Catalysed by endoplasmic reticulum Man9GlcNAc2 1,2-alpha-mannosidase: MAN1B1 (114507914), 118499400.
* (GlcNAc)2 (Man)8 (Asn)1 => (GlcNAc)2 (Man)5 (Asn)1. G10694 + 3 H2O <=> G00012 + 3 D-Mannose (R12479, EC 3.2.1.113). Catalysed by mannosyl-oligosaccharide alpha-1,2-mannosidase: MAN1A2 (114488873), MAN1A1 (114494278), MAN1C1 (114497996).
* (GlcNAc)2 (Man)5 (Asn)1 => (GlcNAc)3 (Man)5 (Asn)1. UDP-N-acetyl-D-glucosamine + G00012 <=> UDP + G00013 (R05983, EC 2.4.1.101). Catalysed by alpha-1,3-mannosyl-glycoprotein beta-1,2-N-acetylglucosaminyltransferase: MGAT1 (114509619).
* (GlcNAc)3 (Man)5 (Asn)1 => (GlcNAc)3 (Man)3 (Asn)1. G00013 + 2 H2O <=> G00014 + 2 alpha-D-Mannose (R05984, EC 3.2.1.114). Catalysed by alpha-mannosidase II: MAN2A2 (114488515), MAN2A1 (114494997).
* (GlcNAc)3 (Man)3 (Asn)1 => (GlcNAc)4 (Man)3 (Asn)1. UDP-N-acetyl-D-glucosamine + G00014 <=> UDP + G00015 (R05985, EC 2.4.1.143). Catalysed by alpha-1,6-mannosyl-glycoprotein beta-1,2-N-acetylglucosaminyltransferase: MGAT2 (114491564).
* (GlcNAc)4 (Man)3 (Asn)1 => Core fucose. GDP-L-fucose + G00015 <=> GDP + Core fucose (R05988, EC 2.4.1.68). Catalysed by glycoprotein 6-alpha-L-fucosyltransferase: FUT8 (114491325).
* Core fucose => (Gal)2 (GlcNAc)4 (LFuc)1 (Man)3 (Asn)1. 2 UDP-D-galactose + Core fucose <=> 2 UDP + G00017 (R05989, EC 2.4.1.38). Catalysed by beta-1,4-galactosyltransferase 1: B4GALT1 (114507957); beta-1,4-galactosyltransferase 2: B4GALT2 (114497461); beta-1,4-galactosyltransferase 3: B4GALT3 (114489439).
* (GlcNAc)3 (Man)3 (Asn)1 => (GlcNAc)3 (LFuc)1 (Man)3 (Asn)1. GDP-L-fucose + G00014 <=> GDP + G10770 (R09319, EC 2.4.1.68). Catalysed by glycoprotein 6-alpha-L-fucosyltransferase: FUT8.
* (Gal)1 (GlcNAc)3 (LFuc)1 (Man)3 (Asn)1 => (Gal)1 (GlcNAc)2 (LFuc)1 (Man)3 (Asn)1. G13057 + H2O <=> N-Acetyl-D-glucosamine + G13058 (R09323, EC 3.2.1.52). Catalysed by hexosaminidase: HEXD (114502929).
* UDP-N-acetyl-D-glucosamine + N-Acetyl-D-glucosaminyldiphosphodolichol <=> UDP + N,N'-Chitobiosyldiphosphodolichol (R05970, EC 2.4.1.141). Catalysed by beta-1,4-N-acetylglucosaminyltransferase: ALG13 (114504604); beta-1,4-N-acetylglucosaminyltransferase: ALG14 (114489444).
* GDP-D-mannose + N,N'-Chitobiosyldiphosphodolichol <=> GDP + G00003 (R05972, EC 2.4.1.142). Catalysed by beta-1,4-mannosyltransferase: ALG1 (114502529).
* GDP-D-mannose + G00003 <=> GDP + G00004 (R05973, EC 2.4.1.132). Catalysed by alpha-1,3/alpha-1,6-mannosyltransferase: ALG2 (114497826).
* UDP-N-acetyl-D-glucosamine + G00015 <=> UDP + G00020 (R05987, EC 2.4.1.145). Catalysed by alpha-1,3-mannosylglycoprotein beta-1,4-N-acetylglucosaminyltransferase A/B: MGAT4A (114501028), MGAT4D (114504257), MGAT4B (114509392).
* G00005 + GDP-D-mannose <=> G10526 + GDP (R06127, EC 2.4.1.131). Catalysed by alpha-1,2-mannosyltransferase: ALG11 (114508869).
* G10526 + GDP-D-mannose <=> G00006 + GDP (R06128, EC 2.4.1.131). Catalysed by alpha-1,2-mannosyltransferase: ALG11.
* GDP-D-mannose + G00004 <=> GDP + G00005 (R06238, EC 2.4.1.257). Catalysed by alpha-1,3/alpha-1,6-mannosyltransferase: ALG2.
* Dolichyl phosphate D-mannose + G00006 <=> Dolichyl phosphate + G10595 (R06258, EC 2.4.1.258). Catalysed by alpha-1,3-mannosyltransferase: ALG3 (114490914).
* Dolichyl phosphate D-mannose + G10596 <=> Dolichyl phosphate + G10597 (R06260, EC 2.4.1.260). Catalysed by alpha-1,6-mannosyltransferase: ALG12 (114513325).
* Dolichyl phosphate D-mannose + G10597 <=> Dolichyl phosphate + G00007 (R06261, EC 2.4.1.261). Catalysed by alpha-1,2-mannosyltransferase: ALG9 (114499555).

Interactions and regulation (reference wiring, genes placed by orthology)
* Key: -> activation, -| inhibition, => induced expression, =| repressed expression, --- binding, -+- dissociation, ..> indirect effect, -/- lost interaction, ... state change.
* MAN1B1/118499400 [MAN1B] is linked to MAN1A2/MAN1A1/MAN1C1 (relation type not given)
* MAN1A2/MAN1A1/MAN1C1 is linked to MGAT1 (relation type not given)
* MGAT1 is linked to MAN2A2/MAN2A1 (relation type not given)
* MAN2A2/MAN2A1 is linked to MGAT2 (relation type not given)

Other genes on the map
* ST3GAL3 (114497498): CMP-N-acetylneuraminate-beta-1,4-galactoside alpha-2,3-sialyltransferase isoform X1 [K00781; EC 2.4.3.6]
* B4GALNT3 (114513177): LOW QUALITY PROTEIN: beta-1,4-N-acetylgalactosaminyltransferase 3 [K09656; EC 2.4.1.244]
* B4GALNT4 (114499180): N-acetyl-beta-glucosaminyl-glycoprotein 4-beta-N-acetylgalactosaminyltransferase 1 isoform X1 [K09657; EC 2.4.1.244]
* CHST8 (114511263): carbohydrate sulfotransferase 8 [K09672; EC 2.8.2.-]
* CHST9 (114506661): carbohydrate sulfotransferase 9 isoform X1 [K09673; EC 2.8.2.-]
* HEXB (114490166): beta-hexosaminidase subunit beta [K12373; EC 3.2.1.52]
* HEXA (114492663): LOW QUALITY PROTEIN: beta-hexosaminidase subunit alpha [K12373; EC 3.2.1.52]
* MGAT4C (114514085): alpha-1,3-mannosyl-glycoprotein 4-beta-N-acetylglucosaminyltransferase C [K13748; EC 2.4.1.201, 2.4.1.145]

Modules complete in this genome
* N-glycosylation by oligosaccharyltransferase (M00072)
